Photosynthesis > photophosphorylation > photosystem II > photosynthetic acclimation > regulatory phosphorylation
Fragaria vesca, MapMan bin assignment (PLAZA 5.0)

Identifier: 1.1.1.5.1
Parent bin: Photosynthesis > photophosphorylation > photosystem II > photosynthetic acclimation
Child terms with annotated genes: Photosynthesis > photophosphorylation > photosystem II > photosynthetic acclimation > regulatory phosphorylation > protein kinase (STN7) (1); Photosynthesis > photophosphorylation > photosystem II > photosynthetic acclimation > regulatory phosphorylation > protein kinase (STN8) (1); Photosynthesis > photophosphorylation > photosystem II > photosynthetic acclimation > regulatory phosphorylation > phosphatase (PPH1/TAP38) (1); Photosynthesis > photophosphorylation > photosystem II > photosynthetic acclimation > regulatory phosphorylation > phosphatase (PBCP) (1)

Photosynthesis > photophosphorylation > photosystem II > photosynthetic acclimation > regulatory phosphorylation > protein kinase (STN7) (1):
FvH4_4g28080

Photosynthesis > photophosphorylation > photosystem II > photosynthetic acclimation > regulatory phosphorylation > protein kinase (STN8) (1):
FvH4_6g09630

Photosynthesis > photophosphorylation > photosystem II > photosynthetic acclimation > regulatory phosphorylation > phosphatase (PPH1/TAP38) (1):
- FvH4_7g32030

Photosynthesis > photophosphorylation > photosystem II > photosynthetic acclimation > regulatory phosphorylation > phosphatase (PBCP) (1):
FvH4_3g39680
